L-tyrosine biosynthesis in Histoplasma capsulatum G186AR

Class: Amino-acid biosynthesis. Proteins placed by automatic annotation (unreviewed entries).

Sub-pathway: (4-hydroxyphenyl)pyruvate from prephenate (NADP(+) route)
Step 1 of 1: prephenate dehydrogenase (NADP(+)) (EC 1.3.1.13). Genes: HCBG_07123 (C0NVE3)
  prephenate + NADP(+) = 3-(4-hydroxyphenyl)pyruvate + CO2 + NADPH [RHEA:21640]
